Organism: Gracilinema caldarium DSM 7334. Proteins placed by automatic annotation (unreviewed entries).

Member: mannonate dehydratase (EC 4.2.1.8). Genes: uxuA (Spica_0601, F8F1B5)
  D-mannonate = 2-dehydro-3-deoxy-D-gluconate + H2O [RHEA:20097]
Member: glucuronate isomerase (EC 5.3.1.12). Genes: uxaC (Spica_0630, F8F1E0)
  aldehydo-D-galacturonate = keto-D-tagaturonate [RHEA:27702]
  D-glucuronate = D-fructuronate [RHEA:13049]

Pathway: pentose and glucuronate interconversion (carbohydrate metabolism) in Gracilinema caldarium DSM 7334.
